MapMan bin: Phytohormone action > ethylene > biosynthesis > 1-aminocyclopropane-1-carboxylate (ACC) oxidase
Species: Saccharum spontaneum
Database: MapMan bin assignment (PLAZA 5.0)
Identifier: 11.5.1.2
Parent bin: Phytohormone action > ethylene > biosynthesis

Genes assigned to this bin (29):
Sspon.02G0013600-1A Sspon.02G0013600-1P Sspon.02G0013600-2C Sspon.02G0013600-3D Sspon.03G0030410-1B Sspon.03G0042170-1C Sspon.03G0042170-2D Sspon.04G0002530-1A Sspon.04G0002530-2B Sspon.04G0002530-3C Sspon.04G0002530-4D Sspon.05G0017720-1A Sspon.05G0017720-1T Sspon.05G0017720-2C Sspon.05G0017720-2T Sspon.05G0017720-3D Sspon.07G0013030-1A Sspon.07G0013030-1P Sspon.07G0013030-1T Sspon.07G0013030-2B Sspon.07G0013030-2P Sspon.07G0013030-2T Sspon.07G0013030-3C Sspon.07G0013030-3P Sspon.07G0013030-4D
Sspon.07G0013040-1A Sspon.08G0007020-1A Sspon.08G0007020-1P Sspon.08G0007020-3C
